Poly-(R)-3-hydroxybutanoate biosynthesis in Lysobacter dokdonensis DS-58

Class: Biopolymer metabolism. Proteins placed by automatic annotation (unreviewed entries).

Other members. Genes: LF41_2894 (A0A0A2WHH7), LF41_2895 (A0A0A2X217)
